EMBL GEMs Scytonema tolypothrichoides VB 61278: Phosphate and sulfur
Organism: Scytonema tolypothrichoides VB 61278
7 reactions and 1 gene.
The model file names no subsystems; reactions are grouped by the subsystem or pathway that their identifiers have in BiGG, VMH, KEGG or MetaCyc, so a group may be only a fragment of its pathway.

- O2 + Ethanesulfonate + Flavin mononucleotide reduced -> Acetaldehyde + FMN + H+ + H2O + Sulfite in the cytosol. FMN dependent monooxygenase  ethanesulfonate, encoded by WP_048869475.1.
- Methanesulfonate + O2 + Flavin mononucleotide reduced -> Formaldehyde + FMN + H+ + H2O + Sulfite in the cytosol. FmnRD dependent monooxygenase  methanesulfonate, encoded by WP_048869475.1.
- O2 + Butanesulfonate + Flavin mononucleotide reduced -> Butanal + FMN + H+ + H2O + Sulfite in the cytosol. FMN dependent monooxygenase  butanesulfonate, encoded by WP_048869475.1.
- O2 + Flavin mononucleotide reduced + Hexanesulfonate -> FMN + H+ + H2O + Sulfite + Hexanal in the cytosol. FMN dependent monooxygenase  hexanesulfonate, encoded by WP_048869475.1.
- O2 + Taurine + Flavin mononucleotide reduced -> FMN + H+ + H2O + Sulfite + Aminoacetaldehyde in the cytosol. FMN dependent monooxygenase  taurine, encoded by WP_048869475.1.
- O2 + Flavin mononucleotide reduced + Sulfoacetate -> FMN + Glyoxylate + H+ + H2O + Sulfite in the cytosol. FMN dependent monooxygenase  sulfoacetate, encoded by WP_048869475.1.
- O2 + Flavin mononucleotide reduced + Isethionate -> FMN + Glycolaldehyde + H+ + H2O + Sulfite in the cytosol. FMN dependent monooxygenase  isethionate, encoded by WP_048869475.1.